Glyoxylate cycle in Powellomyces hirtus

Class: Carbohydrate metabolism. Proteins placed by automatic annotation (unreviewed entries).

Sub-pathway: (S)-malate from isocitrate
Step 2 of 2: malate synthase (EC 2.3.3.9). Genes: PHI230 (PhCBS80983_g00230, A0A507EFH8)
  glyoxylate + acetyl-CoA + H2O = (S)-malate + CoA + H(+) [RHEA:18181]
